Carbohydrate-active enzymes of one genome, by CAZy family (locus or protein name [GenBank protein]).
Glycoside Hydrolases (GH) in 25 proteins; GlycosylTransferases (GT) in 20 proteins; Carbohydrate Esterases (CE) in 2 proteins; Carbohydrate-Binding Modules (CBM) in 9 proteins

GH2 (2): T1Tmedium_10340 [BGG70895.1]; T1Tmedium_10320 [BGG70893.1]
GH3 (3): T1Tmedium_16270 (NagZ) [BGG71488.1]; T1Tmedium_22250 [BGG72086.1]; T1Tmedium_00910 [BGG69952.1]
GH4 (1): T1Tmedium_22570 (MelA) [BGG72118.1]
GH13 (2): T1Tmedium_12700 [BGG71131.1]; T1Tmedium_22920 [BGG72153.1]
GH20 (1): T1Tmedium_25450 [BGG72406.1]
GH23 (1): T1Tmedium_03430 [BGG70204.1]
GH23+CBM50+CBM50 (1): T1Tmedium_16310 [BGG71492.1]
GH29 (1): T1Tmedium_25650 [BGG72426.1]
GH33 (1): T1Tmedium_17430 (fragment) [BGG71604.1]
GH57 (2): T1Tmedium_17340 [BGG71595.1]; T1Tmedium_17190 [BGG71580.1]
GH63 (1): T1Tmedium_24720 [BGG72333.1]
GH77 (2): T1Tmedium_01170 [BGG69978.1]; T1Tmedium_27810 (MalQ) [BGG72642.1]
GH166 (1): T1Tmedium_25580 [BGG72419.1]
GH171 (2): T1Tmedium_16280 [BGG71489.1]; T1Tmedium_20210 [BGG71882.1]
GHnc (1): T1Tmedium_19900 [BGG71851.1]
GT2 (5): T1Tmedium_02410 [BGG70102.1]; T1Tmedium_11860 [BGG71047.1]; T1Tmedium_21260 [BGG71987.1]; T1Tmedium_05730 [BGG70434.1]; T1Tmedium_21220 [BGG71983.1]
GT4 (3): T1Tmedium_23070 [BGG72168.1]; T1Tmedium_00930 [BGG69954.1]; T1Tmedium_14040 (fragment) [BGG71265.1]
GT5 (2): T1Tmedium_14600 (Glga_2) [BGG71321.1]; T1Tmedium_10450 (Glga_1) [BGG70906.1]
GT26 (1): T1Tmedium_24960 [BGG72357.1]
GT28 (2): T1Tmedium_18120 (fragment) [BGG71673.1]; T1Tmedium_23530 [BGG72214.1]
GT35 (1): T1Tmedium_22050 [BGG72066.1]
GT51 (2): T1Tmedium_18430 [BGG71704.1]; T1Tmedium_10330 [BGG70894.1]
GT119 (2): T1Tmedium_14870 (RodA) [BGG71348.1]; T1Tmedium_13230 (FtsW) [BGG71184.1]
GTnc (2): T1Tmedium_15450 [BGG71406.1]; T1Tmedium_15440 [BGG71405.1]
CE4 (1): T1Tmedium_02530 (fragment) [BGG70114.1]
CE9 (1): T1Tmedium_06860 (NagA) [BGG70547.1]
CBM34+GH13 (1): T1Tmedium_15270 [BGG71388.1]
CBM48+GH13 (2): T1Tmedium_15250 [BGG71386.1]; T1Tmedium_22040 (GlgX) [BGG72065.1]
CBM50 (2): T1Tmedium_06570 [BGG70518.1]; T1Tmedium_03440 [BGG70205.1]
CBM50+CBM50 (3): T1Tmedium_20050 [BGG71866.1]; T1Tmedium_02020 [BGG70063.1]; T1Tmedium_01270 [BGG69988.1]

Name of this entry: Treponema medium T1.